Organism: Brevundimonas subvibrioides ATCC 15264, genome GCF_000144605.1 (Alphaproteobacteria); 7 of 8 orthologous groups of one pathway present.

- Zwf, Glucose-6-phosphate dehydrogenase (COG0364; EC 1.1.1.49): BRESU_RS05160 (WP_013268452.1, 484 aa)
  D-glucose 6-phosphate + NADP(+) = 6-phospho-D-glucono-1,5-lactone + NADPH + H(+)
- Pgl, 6-phosphogluconolactonase (COG0363; EC 3.1.1.31): BRESU_RS05155 (WP_013268451.1, 233 aa)
  6-phospho-D-glucono-1,5-lactone + H2O = 6-phospho-D-gluconate + H(+)
- Rpe, Ribulose-5-phosphate 3-epimerase (COG0036; EC 5.1.3.1): BRESU_RS01415 (WP_041761842.1, 220 aa)
  D-ribulose 5-phosphate = D-xylulose 5-phosphate
- RpiA, Ribose 5-phosphate isomerase A (COG0120; EC 5.3.1.6): BRESU_RS07740 (WP_013268982.1, 227 aa)
  aldehydo-D-ribose 5-phosphate = D-ribulose 5-phosphate
- RpiB, Ribose 5-phosphate isomerase B (COG0698; EC 5.3.1.6): BRESU_RS15815 (WP_013270572.1, 219 aa)
  aldehydo-D-ribose 5-phosphate = D-ribulose 5-phosphate
- TktA, Transketolase (COG0021; EC 2.2.1.1): BRESU_RS06390 (WP_050762545.1, 649 aa)
  D-sedoheptulose 7-phosphate + D-glyceraldehyde 3-phosphate = aldehydo-D-ribose 5-phosphate + D-xylulose 5-phosphate
- TalB, Transaldolase (COG0176; EC 2.2.1.2): BRESU_RS02795 (WP_013267976.1, 217 aa)
  D-sedoheptulose 7-phosphate + D-glyceraldehyde 3-phosphate = D-erythrose 4-phosphate + beta-D-fructose 6-phosphate
Not found in this genome: Gnd (COG0362)

Pathway or system: Pentose phosphate pathway.
